Organism: Capsicum annuum
Source: MapMan bin assignment (PLAZA 5.0)

Component alpha/PsbE (15):
CAN.G1021.11, CAN.G1148.12, CAN.G1159.13, CAN.G1183.1, CAN.G1408.3, CAN.G1595.10, CAN.G1693.7, CAN.G1851.2, CAN.G204.4, CAN.G232.9, CAN.G3.23, CAN.G456.6, CAN.G5063.1, CAN.G8358.1, CAN.G89.4

Component beta/PsbF (2):
CAN.G1408.2, CAN.G187.13

MapMan bin: Photosynthesis > photophosphorylation > photosystem II > PS-II complex > reaction center complex > cytochrome b559 heterodimer
Identifier: 1.1.1.2.1.5
Parent bin: Photosynthesis > photophosphorylation > photosystem II > PS-II complex > reaction center complex
Child terms with annotated genes: Photosynthesis > photophosphorylation > photosystem II > PS-II complex > reaction center complex > cytochrome b559 heterodimer > component alpha/PsbE (15); Photosynthesis > photophosphorylation > photosystem II > PS-II complex > reaction center complex > cytochrome b559 heterodimer > component beta/PsbF (2)
